A KEGG organism pathway
Organism: Syntrophotalea acetylenivorans (Prokaryotes > Bacteria > Thermodesulfobacteriota > Syntrophotalea)
Projected from a reference pathway through KEGG orthologs, so not all of it need apply to this organism.

Reaction sequence 1
1) L-Aspartate => Iminoaspartate. L-Aspartate + Oxygen <=> Iminoaspartate + Hydrogen peroxide (R00481, EC 1.4.3.16). Catalysed by L-aspartate oxidase: A7E78_02620.
2) Iminoaspartate => Quinolinate. Quinolinate + 2 H2O + Orthophosphate <=> Iminoaspartate + Glycerone phosphate (R04292, EC 2.5.1.72). Catalysed by quinolinate synthase: A7E78_12525, A7E78_10095.
3) Quinolinate => Nicotinate D-ribonucleotide. Nicotinate D-ribonucleotide + Diphosphate + CO2 <=> Quinolinate + 5-Phospho-alpha-D-ribose 1-diphosphate (R03348, EC 2.4.2.19). Catalysed by nicotinate-nucleotide pyrophosphorylase (carboxylating): A7E78_01065.
4) Nicotinate D-ribonucleotide <=> Deamino-NAD+. ATP + Nicotinate D-ribonucleotide <=> Diphosphate + Deamino-NAD+ (R03005, EC 2.7.7.18). Catalysed by nicotinate-nucleotide adenylyltransferase: A7E78_08040.
5) Deamino-NAD+ => NAD+. ATP + Deamino-NAD+ + L-Glutamine + H2O <=> AMP + Diphosphate + NAD+ + L-Glutamate (R00257, EC 6.3.5.1). Catalysed by NAD+ synthase (glutamine-hydrolysing): A7E78_14110.

Further reactions
* Nicotinate D-ribonucleotide <=> Nicotinate. Nicotinate D-ribonucleotide + Diphosphate + ADP + Orthophosphate <=> Nicotinate + 5-Phospho-alpha-D-ribose 1-diphosphate + ATP + H2O + H+ (R01724, EC 6.3.4.21). Catalysed by nicotinate phosphoribosyltransferase: A7E78_05675.
* Nicotinate D-ribonucleotide => Nicotinate D-ribonucleoside. Nicotinate D-ribonucleotide + H2O <=> Nicotinate D-ribonucleoside + Orthophosphate (R03346, EC 3.1.3.5). Catalysed by 5'/3'-nucleotidase: A7E78_02470.
* Nicotinate D-ribonucleoside <=> Nicotinate. Nicotinate D-ribonucleoside + Orthophosphate <=> Nicotinate + alpha-D-Ribose 1-phosphate + H+ (R02295, EC 2.4.2.1). Catalysed by purine-nucleoside phosphorylase: A7E78_00600.
* Deamino-NAD+ => Nicotinate D-ribonucleotide. Deamino-NAD+ + H2O <=> AMP + Nicotinate D-ribonucleotide (R03004, EC 3.6.1.9). Catalysed by nucleoside triphosphate diphosphatase: A7E78_01805.
* Nicotinamide => Nicotinate. Nicotinamide + H2O <=> Nicotinate + Ammonia (R01268, EC 3.5.1.19). Catalysed by nicotinamidase/pyrazinamidase: A7E78_01940.
* NAD+ => Nicotinamide D-ribonucleotide. NAD+ + H2O <=> AMP + Nicotinamide D-ribonucleotide (R00103, EC 3.6.1.9). Catalysed by nucleoside triphosphate diphosphatase: A7E78_01805.
* Nicotinamide D-ribonucleotide <=> NAD+. ATP + Nicotinamide D-ribonucleotide <=> Diphosphate + NAD+ (R00137, EC 2.7.7.18). Catalysed by nicotinate-nucleotide adenylyltransferase: A7E78_08040.
* NAD+ => NADP+. ATP + NAD+ <=> ADP + NADP+ (R00104, EC 2.7.1.23). Catalysed by NAD+ kinase: A7E78_06685.
* NAD+ => Nicotinamide. NAD+ + Histone N6-acetyl-L-lysine + H2O <=> Nicotinamide + Histone-L-lysine + O-Acetyl-ADP-ribose + H+ (R10633, EC 2.3.1.286). Catalysed by NAD-dependent protein deacetylase/lipoamidase: A7E78_09740.
* NAD+ => Nicotinamide. NAD+ + Protein N6-acetyl-L-lysine + H2O <=> Nicotinamide + Protein lysine + O-Acetyl-ADP-ribose + H+ (R10634, EC 2.3.1.286). Catalysed by NAD-dependent protein deacetylase/lipoamidase: A7E78_09740.
* Nicotinamide D-ribonucleotide => Nicotinamide-beta-riboside. Nicotinamide D-ribonucleotide + H2O <=> Nicotinamide-beta-riboside + Orthophosphate (R02323, EC 3.1.3.5). Catalysed by 5'/3'-nucleotidase: A7E78_02470.
* Nicotinamide-beta-riboside <=> Nicotinamide. Nicotinamide-beta-riboside + Orthophosphate <=> Nicotinamide + alpha-D-Ribose 1-phosphate (R02294, EC 2.4.2.1). Catalysed by purine-nucleoside phosphorylase: A7E78_00600.

Compounds on the reference map, across all species
NAD+; NADP+; Pyruvate; Succinate; L-Aspartate; Glycerone phosphate; Fumarate; Nicotinamide; Propanoate; Succinate semialdehyde; Nicotinate; 4-Aminobutanoate; Nicotinamide D-ribonucleotide; Nicotine; Deamino-NAD+; 2,3-Dimethylmaleate; 6-Hydroxynicotinate; (S)-6-Hydroxynicotine; 2,5-Dihydroxypyridine; Nicotinate D-ribonucleotide; 6-Hydroxypseudooxynicotine; Maleic acid; Maleamate; Methylitaconate; 1-Methylnicotinamide; 2-Methyleneglutarate; (R)-6-Hydroxynicotine; 2,6-Dihydroxypyridine; Nicotinamide-beta-riboside; 2,3,6-Trihydroxypyridine; (2R,3S)-2,3-Dimethylmalate; Quinolinate; 6-Oxo-1,4,5,6-tetrahydronicotinate; Nicotinurate; Iminoaspartate; Nicotinate D-ribonucleoside; N1-Methyl-2-pyridone-5-carboxamide; N1-Methyl-4-pyridone-5-carboxamide; 1-Methylpyrrolinium; 2,6-Dihydroxynicotinate; 2,6-Dihydroxypseudooxynicotine; 4-Methylaminobutyrate; 2,6-Dihydroxy-N-methylmyosmine; Blue pigment; 2-Formylglutarate; (R)-Nicotine; (S)-2-(Hydroxymethyl)glutarate; N-Formylmaleamic acid; 4-Oxo-1-(3-pyridyl)-1-butanone; 3-Succinoylpyridine; 6-Hydroxy-3-succinoylpyridine; Pseudooxynicotine; 3,3'-Bipyridine-2,2',5,5',6,6'-hexol; 5-(N-Methyl-4,5-dihydro-1H-pyrrol-2-yl)pyridin-2-ol; N-Methylmyosmine

The pathway described above: Nicotinate and nicotinamide metabolism - Syntrophotalea acetylenivorans
KEGG pathway pef00760
Class: Metabolism > Metabolism of cofactors and vitamins

Modules complete in this genome
* NAD biosynthesis, aspartate => quinolinate => NAD (M00115)

Related pathways
* Citrate cycle (TCA cycle); Alanine, aspartate and glutamate metabolism; Tryptophan metabolism; Pyruvate metabolism; C5-Branched dibasic acid metabolism
